MapMan bin: Protein biosynthesis > translation initiation > Pre-Initiation Complex (PIC) module > eIF3 mRNA-to-PIC binding complex > component eIF3h
Species: Capsicum annuum
Database: MapMan bin assignment (PLAZA 5.0)
Identifier: 17.4.1.3.8
Parent bin: Protein biosynthesis > translation initiation > Pre-Initiation Complex (PIC) module > eIF3 mRNA-to-PIC binding complex

Genes assigned to this bin (1):
- CAN.G710.44
